Organism: Beta vulgaris
Source: MapMan bin assignment (PLAZA 5.0)

Genes assigned to this bin (1):
- EL10Ac7g17831

MapMan bin: Protein homeostasis > ubiquitin-proteasome system > N-degron pathways > Arg/N-degron pathway > Arg/N-recognin activities > type-II-residues E3 ubiquitin ligase (PRT1)
Identifier: 19.2.1.2.2.2
Parent bin: Protein homeostasis > ubiquitin-proteasome system > N-degron pathways > Arg/N-degron pathway > Arg/N-recognin activities
